Protein homeostasis > ubiquitin-proteasome system > ubiquitin-fold protein conjugation > Cullin-based ubiquitylation complexes > SKP1-CUL1-FBX (SCF) E3 ubiquitin ligase complexes > F-BOX substrate adaptor activities
Ceratophyllum demersum, MapMan bin assignment (PLAZA 5.0)

Identifier: 19.2.2.8.1.4
Parent bin: Protein homeostasis > ubiquitin-proteasome system > ubiquitin-fold protein conjugation > Cullin-based ubiquitylation complexes > SKP1-CUL1-FBX (SCF) E3 ubiquitin ligase complexes
Child terms with annotated genes: Protein homeostasis > ubiquitin-proteasome system > ubiquitin-fold protein conjugation > Cullin-based ubiquitylation complexes > SKP1-CUL1-FBX (SCF) E3 ubiquitin ligase complexes > F-BOX substrate adaptor activities > substrate adaptor (UFO) (2); Protein homeostasis > ubiquitin-proteasome system > ubiquitin-fold protein conjugation > Cullin-based ubiquitylation complexes > SKP1-CUL1-FBX (SCF) E3 ubiquitin ligase complexes > F-BOX substrate adaptor activities > substrate adaptor (EDL) (2); Protein homeostasis > ubiquitin-proteasome system > ubiquitin-fold protein conjugation > Cullin-based ubiquitylation complexes > SKP1-CUL1-FBX (SCF) E3 ubiquitin ligase complexes > F-BOX substrate adaptor activities > substrate adaptor (FBX) (50)

Protein homeostasis > ubiquitin-proteasome system > ubiquitin-fold protein conjugation > Cullin-based ubiquitylation complexes > SKP1-CUL1-FBX (SCF) E3 ubiquitin ligase complexes > F-BOX substrate adaptor activities > substrate adaptor (UFO) (2):
- CDE02G3409
- CDE05G2584

Protein homeostasis > ubiquitin-proteasome system > ubiquitin-fold protein conjugation > Cullin-based ubiquitylation complexes > SKP1-CUL1-FBX (SCF) E3 ubiquitin ligase complexes > F-BOX substrate adaptor activities > substrate adaptor (EDL) (2):
- CDE10G0097
- CDE10G0416

Protein homeostasis > ubiquitin-proteasome system > ubiquitin-fold protein conjugation > Cullin-based ubiquitylation complexes > SKP1-CUL1-FBX (SCF) E3 ubiquitin ligase complexes > F-BOX substrate adaptor activities > substrate adaptor (FBX) (50):
CDE01G0442, CDE05G2836, CDE02G1396, CDE07G0303, CDE08G0346, CDE05G0926, CDE04G0906, CDE06G2049, CDE02G1946, CDE12G0820, CDE04G1656, CDE04G1349, CDE04G1792, CDE05G0350, CDE06G0950, CDE04G0865, CDE05G0478, CDE05G2727, CDE06G0297, CDE03G0043, CDE04G3371, CDE08G1419, CDE04G0535, CDE02G2946, CDE04G2146,
CDE02G3607, CDE04G2757, CDE10G0620, CDE06G0941, CDE05G0476, CDE08G0103, CDE02G1850, CDE02G1334, CDE05G0024, CDE05G2333, CDE06G2031, CDE02G1132, CDE12G0962, CDE02G4271, CDE04G0104, CDE05G3170, CDE04G1188, CDE02G3486, CDE04G1396, CDE02G3796, CDE11G0270, CDE05G3417, CDE02G4505, CDE04G2857, CDE11G1073
